Organism: Pseudoalteromonas phenolica KCTC 12086, genome GCF_001444405.1 (Gammaproteobacteria); 16 of 20 orthologous groups of one pathway present.

- PurF, Glutamine phosphoribosylpyrophosphate amidotransferase (COG0034; EC 2.4.2.14): PP2015_RS10490 (WP_058030235.1, 508 aa)
- PurD, Phosphoribosylamine-glycine ligase (COG0151; EC 6.3.4.13): PP2015_RS14340 (WP_058030957.1, 427 aa)
- PurN, Folate-dependent phosphoribosylglycinamide formyltransferase (COG0299; EC 2.1.2.2): PP2015_RS06945 (WP_058029575.1, 215 aa)
- PurU, Formyltetrahydrofolate hydrolase (COG0788; EC 3.5.1.10): PP2015_RS02725 (WP_058028818.1, 276 aa)
- PurL1, Phosphoribosylformylglycinamidine (FGAM) synthase, synthetase domain (COG0046; EC 6.3.5.3): PP2015_RS03905 (WP_058029033.1, 1294 aa)
- PurL2, Phosphoribosylformylglycinamidine (FGAM) synthase, glutamine amidotransferase domain (COG0047; EC 6.3.5.3): PP2015_RS03905 (WP_058029033.1, 1294 aa)
- PurM, Phosphoribosylaminoimidazole (AIR) synthetase (COG0150; EC 6.3.3.1): PP2015_RS06950 (WP_058029576.1, 350 aa)
- PurK, Phosphoribosylaminoimidazole carboxylase (NCAIR synthetase) (COG0026; EC 6.3.4.18): PP2015_RS07955 (WP_058029761.1, 379 aa)
- PurE, Phosphoribosylcarboxyaminoimidazole (NCAIR) mutase (COG0041; EC 5.4.99.18): PP2015_RS07950 (WP_058029760.1, 160 aa)
- PurC, Phosphoribosylaminoimidazole-succinocarboxamide (SAICAR) synthase (COG0152; EC 6.3.2.6): PP2015_RS15110 (WP_058031093.1, 366 aa)
- PurB, Adenylosuccinate lyase (COG0015; EC 4.3.2.2): PP2015_RS07515 (WP_058029679.1, 456 aa)
- PurH, Phosphoribosylaminoimidazolecarboxamide formyltransferase (AICAR transformylase) (COG0138; EC 2.1.2.3): PP2015_RS11965 (WP_058030557.1, 1072 aa), PP2015_RS14330 (WP_058030955.1, 528 aa)
- PurA, Adenylosuccinate synthase (COG0104; EC 6.3.4.4): PP2015_RS14455 (WP_058030976.1, 438 aa)
- GuaB, IMP dehydrogenase/GMP reductase (COG0516; EC 1.1.1.205): PP2015_RS12625 (WP_058030681.1, 489 aa)
- GuaA1, GMP synthase, glutamine amidotransferase domain (COG0518; EC 6.3.5.2): PP2015_RS12620 (WP_058030680.1, 524 aa)
- GuaA2, GMP synthase, PP-ATPase domain/subunit (COG0519; EC 6.3.5.2): PP2015_RS12620 (WP_058030680.1, 524 aa)
Not found in this genome: PurT (COG0027), PurS (COG1828), PurP (COG1759), PurO (COG3363)

Pathway or system: Purine biosynthesis.
